MapMan bin: Photosynthesis > photophosphorylation > chlororespiration > NADH dehydrogenase-like (NDH) complex > lumen subcomplex L
Species: Digitaria exilis
Database: MapMan bin assignment (PLAZA 5.0)
Identifier: 1.1.8.1.4
Parent bin: Photosynthesis > photophosphorylation > chlororespiration > NADH dehydrogenase-like (NDH) complex
Child terms with annotated genes: Photosynthesis > photophosphorylation > chlororespiration > NADH dehydrogenase-like (NDH) complex > lumen subcomplex L > component PnsL1 (1); Photosynthesis > photophosphorylation > chlororespiration > NADH dehydrogenase-like (NDH) complex > lumen subcomplex L > component PnsL2/PQL1 (2); Photosynthesis > photophosphorylation > chlororespiration > NADH dehydrogenase-like (NDH) complex > lumen subcomplex L > component PnsL3/PQL2 (2); Photosynthesis > photophosphorylation > chlororespiration > NADH dehydrogenase-like (NDH) complex > lumen subcomplex L > component PnsL5 (2)

Photosynthesis > photophosphorylation > chlororespiration > NADH dehydrogenase-like (NDH) complex > lumen subcomplex L > component PnsL1 (1):
Dexi9A01G0039490

Photosynthesis > photophosphorylation > chlororespiration > NADH dehydrogenase-like (NDH) complex > lumen subcomplex L > component PnsL2/PQL1 (2):
- Dexi1B01G0017120
- Dexi1A01G0018250

Photosynthesis > photophosphorylation > chlororespiration > NADH dehydrogenase-like (NDH) complex > lumen subcomplex L > component PnsL3/PQL2 (2):
Dexi2A01G0000310, Dexi2B01G0000290

Photosynthesis > photophosphorylation > chlororespiration > NADH dehydrogenase-like (NDH) complex > lumen subcomplex L > component PnsL5 (2):
- Dexi3A01G0014080
- Dexi3B01G0014310
